Oleoresin monoterpene volatiles biosynthesis

Organism: Selaginella moellendorffii
Source: Plant Reactome R-SMO-1119593; GO: monoterpene biosynthetic process (GO:0043693)

Inferred computationally, by protein orthology, from the curated rice pathway; names of forms and residue numbers follow that pathway's proteins.

Part of: Secondary metabolism

Steps:

1. (-)-(4S)-limonene synthase
Inputs: GPP
Outputs: (-)-limonene + PPi
Takes place in: plastid stroma
Catalyst: Homologues of exostosin family protein (LOC_OS01G01780.1), (4S)-limonene synthase activity (EC 4.2.3.16)
Where:
  GPP = geranyl diphosphate
  (-)-limonene = (4S)-limonene
  Homologues of exostosin family protein (LOC_OS01G01780.1) = any of GT47C3-2, GT47C2-1, GT47C2-2, GT47C3-1

Participating genes (4): GT47C2-1, GT47C2-2, GT47C3-1, GT47C3-2